Galactose metabolism in Streptococcus cuniculi

Class: Carbohydrate metabolism. Proteins placed by automatic annotation (unreviewed entries).

Member: galactokinase (EC 2.7.1.6). Genes: galK (BU202_04745, A0A1Q8E938)
  alpha-D-galactose + ATP = alpha-D-galactose 1-phosphate + ADP + H(+) [RHEA:13553]
Member: UDP-glucose--hexose-1-phosphate uridylyltransferase (EC 2.7.7.12). Genes: galT (BU202_04740, A0A1Q8E936)
  alpha-D-galactose 1-phosphate + UDP-alpha-D-glucose = alpha-D-glucose 1-phosphate + UDP-alpha-D-galactose [RHEA:13989]
Member: UDP-glucose 4-epimerase (EC 5.1.3.2). Genes: BU202_03140 (A0A1Q8EA06)
  UDP-alpha-D-glucose = UDP-alpha-D-galactose [RHEA:22168]
